Prostaglandin biosynthesis in Parastrongyloides trichosuri

Class: Lipid metabolism. Proteins placed by automatic annotation (unreviewed entries).

Member: prostaglandin-E synthase (EC 5.3.99.3). Genes: A0A0N4Z675
  prostaglandin H2 = prostaglandin E2 [RHEA:12893]
  prostaglandin H2 = (12S)-hydroxy-(5Z,8E,10E)-heptadecatrienoate + malonaldehyde [RHEA:48644]
